# Efferocytosis - Emiliania huxleyi
KEGG pathway ehx04148
Organism: Emiliania huxleyi (Eukaryotes > Protists > other Eukaryota > Haptophyta)
Genes are placed on KEGG's reference pathway by orthology. The organism may not use every step.
Class: Cellular Processes > Transport and catabolism

[Interactions and regulation (reference wiring, genes placed by orthology)]
* EMIHUDRAFT_102357 [DRS2]/EMIHUDRAFT_452148 [DRS2] binds EMIHUDRAFT_368244 [TMEM30].
* EMIHUDRAFT_102357 [DRS2]/EMIHUDRAFT_452148 [DRS2] changes state to Phosphatidylserine.
* EMIHUDRAFT_67969 [MAP2K1] phosphorylates MAPK2 group (MAPK2, EMIHUDRAFT_204902 [ERK], EMIHUDRAFT_364637 [ERK], EMIHUDRAFT_439158 [ERK]).
* Rab5b-1 binds VPS11 group (VPS11, VPS16, VPS18, Vps33-2, Vps33-1, EMIHUDRAFT_113896 [VPS16]).
* VPS16 group (VPS11, VPS16, VPS18, Vps33-2, Vps33-1, VPS41, EMIHUDRAFT_113896 [VPS16], EMIHUDRAFT_452923 [VPS39], EMIHUDRAFT_448073 [VPS41]) binds Rab7.

[Genes]
* EMIHUDRAFT_207387: hypothetical protein [K04718; EC 2.7.1.91]
* EMIHUDRAFT_246668: hypothetical protein [K04718; EC 2.7.1.91]
* EMIHUDRAFT_437034: hypothetical protein [K04718; EC 2.7.1.91]
* EMIHUDRAFT_204902: hypothetical protein [K04371; EC 2.7.11.24]
* EMIHUDRAFT_364637: hypothetical protein [K04371; EC 2.7.11.24]
* EMIHUDRAFT_439158: hypothetical protein [K04371; EC 2.7.11.24]
* MAPK2 (EMIHUDRAFT_452494): MAP kinase [K04371; EC 2.7.11.24]
* EMIHUDRAFT_67969: hypothetical protein [K04368; EC 2.7.12.2]
* EMIHUDRAFT_102357: hypothetical protein [K14802; EC 7.6.2.1]
* EMIHUDRAFT_452148: ATPase [K14802; EC 7.6.2.1]
* EMIHUDRAFT_368244: hypothetical protein [K26935]
* EMIHUDRAFT_117847: hypothetical protein [K04392]
* Rac1-1 (EMIHUDRAFT_420398): Rac1, RHO family GTPase [K04392]
* Rac1-2 (EMIHUDRAFT_458676): Rac1, RHO family GTPase [K04392]
* CRT-1 (EMIHUDRAFT_426711): calreticulin [K08057]
* CRT-2 (EMIHUDRAFT_446255): calreticulin [K08057]
* Rab5b-1 (EMIHUDRAFT_437972): GTP-binding protein [K07889]
* VPS11 (EMIHUDRAFT_99949): vacuolar protein sorting 11 [K20179]
* EMIHUDRAFT_113896: hypothetical protein [K20180]
* VPS16 (EMIHUDRAFT_465142): vacuolar protein sorting 16 [K20180]
* VPS18 (EMIHUDRAFT_107240): vacuolar protein sorting 18 [K20181]
* Vps33-2 (EMIHUDRAFT_457583): Vps33, SM superfamily protein [K20182]
* Vps33-1 (EMIHUDRAFT_465324): Vps33, SM superfamily protein [K20182]
* EMIHUDRAFT_452923: hypothetical protein [K20183]
* VPS41 (EMIHUDRAFT_210219): vacuolar protein sorting 41 [K20184]
* EMIHUDRAFT_448073: hypothetical protein [K20184]
* Rab7 (EMIHUDRAFT_351420): rab family GTPase [K07897; EC 3.6.5.2]
* EMIHUDRAFT_444058: hypothetical protein [K01476; EC 3.5.3.1]
* ARG1 (EMIHUDRAFT_573947): arginase 1 [K01476; EC 3.5.3.1]
* EMIHUDRAFT_365041: hypothetical protein [K01581; EC 4.1.1.17]
* EMIHUDRAFT_435210: hypothetical protein [K01581; EC 4.1.1.17]
* EMIHUDRAFT_358392: ubiquinol-cytochrome c reductase iron-sulfur subunit 1, Rieske iron-sulfur protein 1 [K00411; EC 7.1.1.8]
* EMIHUDRAFT_439725: hypothetical protein [K00411; EC 7.1.1.8]
* EMIHUDRAFT_460004: hypothetical protein [K00411; EC 7.1.1.8]
* EMIHUDRAFT_121386: hypothetical protein [K07299]
